Folate polyglutamylation I

Organism: Ipomoea triloba
Source: Plant Reactome R-ITR-1119617; GO: tetrahydrofolylpolyglutamate biosynthetic process (GO:0046901)

Inferred computationally, by protein orthology, from the curated rice pathway; names of forms and residue numbers follow that pathway's proteins.

Parent pathway: Cofactor biosyntheses

Steps, following the curated links (steps without a link are placed after those that make their inputs):

Step 1. Glycine hydroxymethyltransferase II
Equation: 5,10-methylene-THF + Gly + H2O -> L-Ser + THF
Compartment: cytosol
Where:
  5,10-methylene-THF = (6R)-5,10-methylenetetrahydrofolic acid
  Gly = glycine zwitterion
  L-Ser = L-serine zwitterion
  THF = (6S)-5,6,7,8-tetrahydrofolate(2-)
Follows, from another pathway: dihydrofolate reductase (in Tetrahydrofolate biosynthesis I)

Step 2. Formate--tetrahydrofolate ligase
Equation: THF + ATP + HCOOH -> ADP + Pi + 10-formyl-THF
Compartment: cytosol
Enzyme or catalyst: LOC116025232, formate-tetrahydrofolate ligase activity (EC 6.3.4.3)
Where:
  HCOOH = formate
  10-formyl-THF = 10-formyltetrahydrofolate(2-)
Follows, from another pathway: Glycine hydroxymethyltransferase (in Glycine biosynthesis I)
Leads to: step 3

Step 3. an N10-formyl-tetrahydrofolate+L-glutamate+ATP->an N10-formyl-tetrahydrofolate+ADP+phosphate
Equation: an N10-formyl-tetrahydrofolate + L-Glu + ATP -> an N10-formyl-tetrahydrofolate + ADP + Pi
Compartment: cytosol
Enzyme or catalyst: tetrahydrofolate synthase, tetrahydrofolylpolyglutamate synthase activity (EC 6.3.2.17)
Where:
  L-Glu = L-glutamate(1-)
  tetrahydrofolate synthase = any of itb12g23230, LOC116027694

Step 4. folylpolyglutamate synthetase
Equation: ATP + a tetrahydrofolate polyglutamate + L-Glu -> ADP + Pi + a tetrahydrofolate polyglutamate
Compartment: cytosol
Enzyme or catalyst: tetrahydrofolate synthase, tetrahydrofolylpolyglutamate synthase activity (EC 6.3.2.17)
Follows, from another pathway: Glycine hydroxymethyltransferase (in Glycine biosynthesis I); dihydrofolate reductase (in Tetrahydrofolate biosynthesis I)

Step 5. a 5,10-methylene-tetrahydrofolate+L-glutamate+ATP->a 5,10-methylene-tetrahydrofolate+phosphate+ADP
Equation: 5,10-methylenetetrahydrofolate(2-) + L-Glu + ATP -> 5,10-methylenetetrahydrofolate(2-) + Pi + ADP
Compartment: cytosol
Enzyme or catalyst: tetrahydrofolate synthase, tetrahydrofolylpolyglutamate synthase activity (EC 6.3.2.17)
Where:
  5,10-methylenetetrahydrofolate(2-) = (6R)-5,10-methylenetetrahydrofolate(2-)
Follows, from another pathway: Glycine hydroxymethyltransferase (in Glycine biosynthesis I)

Genes (3): LOC116025232, LOC116027694, itb12g23230